Vesicle trafficking > post-Golgi trafficking > vesicle tethering > RAB-GTPase membrane association > RAB-GTPase geranylgeranyltransferase (RGT) complex
Populus trichocarpa, MapMan bin assignment (PLAZA 5.0)

Identifier: 22.3.4.4.1
Parent bin: Vesicle trafficking > post-Golgi trafficking > vesicle tethering > RAB-GTPase membrane association
Child terms with annotated genes: Vesicle trafficking > post-Golgi trafficking > vesicle tethering > RAB-GTPase membrane association > RAB-GTPase geranylgeranyltransferase (RGT) complex > subunit alpha (1); Vesicle trafficking > post-Golgi trafficking > vesicle tethering > RAB-GTPase membrane association > RAB-GTPase geranylgeranyltransferase (RGT) complex > subunit beta (1); Vesicle trafficking > post-Golgi trafficking > vesicle tethering > RAB-GTPase membrane association > RAB-GTPase geranylgeranyltransferase (RGT) complex > accessory subunit (2)

Vesicle trafficking > post-Golgi trafficking > vesicle tethering > RAB-GTPase membrane association > RAB-GTPase geranylgeranyltransferase (RGT) complex > subunit alpha (1):
LOC7462243

Vesicle trafficking > post-Golgi trafficking > vesicle tethering > RAB-GTPase membrane association > RAB-GTPase geranylgeranyltransferase (RGT) complex > subunit beta (1):
- LOC7481716 (geranylgeranyl transferase type-2 subunit beta 1)

Vesicle trafficking > post-Golgi trafficking > vesicle tethering > RAB-GTPase membrane association > RAB-GTPase geranylgeranyltransferase (RGT) complex > accessory subunit (2):
- LOC18098700 (rab escort protein 1)
- Potri.005G030000
